A KEGG organism pathway
Organism: Actinoalloteichus sp. GBA129-24 (Prokaryotes > Bacteria > Actinomycetota > Actinoalloteichus)
Genes are placed on KEGG's reference pathway by orthology. The organism may not use every step.

Reaction sequence 1
(1) 3-Phospho-D-glycerate => 3-Phosphonooxypyruvate. 3-Phospho-D-glycerate + NAD+ <=> 3-Phosphonooxypyruvate + NADH + H+ (R01513, EC 1.1.1.95). Catalysed by D-3-phosphoglycerate dehydrogenase / 2-oxoglutarate reductase: UA75_05635, UA75_26505.
(2) 3-Phosphonooxypyruvate => O-Phospho-L-serine. O-Phospho-L-serine + 2-Oxoglutarate <=> 3-Phosphonooxypyruvate + L-Glutamate (R04173, EC 2.6.1.52). Catalysed by phosphoserine aminotransferase: UA75_28795.
(3) O-Phospho-L-serine => L-Serine. O-Phospho-L-serine + H2O <=> L-Serine + Orthophosphate (R00582, EC 3.1.3.3). Catalysed by phosphoserine phosphatase: UA75_06155.

Reaction sequence 2
(1) 5-Amino-6-(1-D-ribitylamino)uracil => 5-Amino-5-(4-hydroxybenzyl)-6-(D-ribitylimino)-5,6-dihydrouracil. 5-Amino-6-(1-D-ribitylamino)uracil + L-Tyrosine + S-Adenosyl-L-methionine <=> 5-Amino-5-(4-hydroxybenzyl)-6-(D-ribitylimino)-5,6-dihydrouracil + Iminoglycine + L-Methionine + 5'-Deoxyadenosine (R12161, EC 2.5.1.147). Catalysed by FO synthase: UA75_18405.
(2) 5-Amino-5-(4-hydroxybenzyl)-6-(D-ribitylimino)-5,6-dihydrouracil => 7,8-Didemethyl-8-hydroxy-5-deazariboflavin. 5-Amino-5-(4-hydroxybenzyl)-6-(D-ribitylimino)-5,6-dihydrouracil + S-Adenosyl-L-methionine <=> 7,8-Didemethyl-8-hydroxy-5-deazariboflavin + Ammonia + L-Methionine + 5'-Deoxyadenosine (R12162, EC 4.3.1.32). Catalysed by FO synthase: UA75_18405.
(3) New starting compound: (2S)-2-Phospholactate => (2S)-Lactyl-2-diphospho-5'-guanosine. (2S)-2-Phospholactate + GTP <=> (2S)-Lactyl-2-diphospho-5'-guanosine + Diphosphate (R09397, EC 2.7.7.68). Catalysed by 2-phospho-L-lactate/phosphoenolpyruvate guanylyltransferase: UA75_26405.
(4) (2S)-Lactyl-2-diphospho-5'-guanosine + 7,8-Didemethyl-8-hydroxy-5-deazariboflavin => Coenzyme F420-0. 7,8-Didemethyl-8-hydroxy-5-deazariboflavin + (2S)-Lactyl-2-diphospho-5'-guanosine <=> Coenzyme F420-0 + GMP (R09398, EC 2.7.8.28). Catalysed by LPPG:FO 2-phospho-L-lactate transferase: UA75_27200.
(5) Coenzyme F420-0 => Coenzyme F420-1. Coenzyme F420-0 + GTP + L-Glutamate <=> Coenzyme F420-1 + GDP + Orthophosphate (R09399, EC 6.3.2.31). Catalysed by coenzyme F420-0:L-glutamate ligase / coenzyme F420-1:gamma-L-glutamate ligase: UA75_23080; dehydro coenzyme F420 reductase / coenzyme F420-0:L-glutamate ligase / coenzyme F420-1:gamma-L-glutamate ligase: UA75_27205.
(6) Coenzyme F420-1 => Coenzyme F420. Coenzyme F420-1 + GTP + L-Glutamate <=> Coenzyme F420 + GDP + Orthophosphate (R09400, EC 6.3.2.34). Catalysed by coenzyme F420-0:L-glutamate ligase / coenzyme F420-1:gamma-L-glutamate ligase: UA75_23080; dehydro coenzyme F420 reductase / coenzyme F420-0:L-glutamate ligase / coenzyme F420-1:gamma-L-glutamate ligase: UA75_27205.

Reaction sequence 3 (genes listed for only part of it)
(1) D-Ribulose 5-phosphate + Formaldehyde => D-arabino-Hex-3-ulose 6-phosphate. Reaction R05338. No gene is listed for this step.
(2) D-arabino-Hex-3-ulose 6-phosphate => D-Fructose 6-phosphate. Reaction R05339. No gene is listed for this step.
(3) D-Fructose 6-phosphate => D-Fructose 1,6-bisphosphate. ATP + D-Fructose 6-phosphate <=> ADP + D-Fructose 1,6-bisphosphate (R00756, EC 2.7.1.11). Catalysed by ATP-dependent phosphofructokinase / diphosphate-dependent phosphofructokinase: UA75_25395.
(4) D-Fructose 1,6-bisphosphate <=> D-Glyceraldehyde 3-phosphate. D-Fructose 1,6-bisphosphate <=> Glycerone phosphate + D-Glyceraldehyde 3-phosphate (R01068, EC 4.1.2.13). Catalysed by fructose-bisphosphate aldolase, class II: UA75_20320, UA75_29990.

Further reactions
* Glycine => L-Serine. 5,10-Methylenetetrahydrofolate + Glycine + H2O <=> Tetrahydrofolate + L-Serine (R00945, EC 2.1.2.1). Catalysed by glycine hydroxymethyltransferase: UA75_07015.
* L-Serine => Hydroxypyruvate. L-Serine + Glyoxylate <=> Hydroxypyruvate + Glycine (R00588, EC 2.6.1.45). Catalysed by alanine-glyoxylate transaminase / serine-glyoxylate transaminase / serine-pyruvate transaminase: UA75_10300.
* 2-Phospho-D-glycerate <=> Phosphoenolpyruvate. 2-Phospho-D-glycerate <=> Phosphoenolpyruvate + H2O (R00658, EC 4.2.1.11). Catalysed by enolase 1/2/3: UA75_03830.
* Oxaloacetate => (S)-Malate. (S)-Malate + NAD+ <=> Oxaloacetate + NADH + H+ (R00342, EC 1.1.1.37). Catalysed by malate dehydrogenase: UA75_28125.
* 5,10-Methylenetetrahydromethanopterin => 5-Methyl-5,6,7,8-tetrahydromethanopterin. 5,10-Methylenetetrahydromethanopterin + Reduced coenzyme F420 <=> 5-Methyl-5,6,7,8-tetrahydromethanopterin + Coenzyme F420 (R04464, EC 1.5.98.2). Catalysed by 5,10-methylenetetrahydromethanopterin reductase: UA75_05060.
* Acetate <=> Acetyl phosphate. ATP + Acetate <=> ADP + Acetyl phosphate (R00315, EC 2.7.2.1). Catalysed by acetate kinase: UA75_11860.
* Acetate <=> Acetyl-CoA. ATP + Acetate + CoA <=> AMP + Diphosphate + Acetyl-CoA (R00235, EC 6.2.1.1). Catalysed by acetyl-CoA synthetase: UA75_01320.
* (2R)-O-Phospho-3-sulfolactate => (2R)-3-Sulfolactate. (2R)-O-Phospho-3-sulfolactate + H2O <=> (2R)-3-Sulfolactate + Orthophosphate (R05789, EC 3.1.3.71). Catalysed by 2-phosphosulfolactate phosphatase: UA75_07950.
* (2R)-3-Sulfolactate => 3-Sulfopyruvate. (2R)-3-Sulfolactate + NAD+ <=> 3-Sulfopyruvate + NADH + H+ (R07136, EC 1.1.1.37). Catalysed by malate dehydrogenase: UA75_28125.
* D-Fructose 1,6-bisphosphate => D-Fructose 6-phosphate. D-Fructose 1,6-bisphosphate + H2O <=> D-Fructose 6-phosphate + Orthophosphate (R00762, EC 3.1.3.11). Catalysed by fructose-1,6-bisphosphatase II: UA75_04235.
* L-Serine => 5,10-Methylenetetrahydromethanopterin. L-Serine + 5,6,7,8-Tetrahydromethanopterin <=> 5,10-Methylenetetrahydromethanopterin + Glycine + H2O (R09099, EC 2.1.2.1). Catalysed by glycine hydroxymethyltransferase: UA75_07015.
* 2-Phospho-D-glycerate <=> 3-Phospho-D-glycerate (R01518, EC 5.4.2.11). Catalysed by 2,3-bisphosphoglycerate-dependent phosphoglycerate mutase: UA75_02240, UA75_09695.
* Phosphoenolpyruvate => Enolpyruvoyl-2-diphospho-5'-guanosine. Phosphoenolpyruvate + GTP <=> Enolpyruvoyl-2-diphospho-5'-guanosine + Diphosphate (R12646, EC 2.7.7.105). Catalysed by 2-phospho-L-lactate/phosphoenolpyruvate guanylyltransferase: UA75_26405.
* Enolpyruvoyl-2-diphospho-5'-guanosine + 7,8-Didemethyl-8-hydroxy-5-deazariboflavin => Dehydro coenzyme F420-0. Enolpyruvoyl-2-diphospho-5'-guanosine + 7,8-Didemethyl-8-hydroxy-5-deazariboflavin <=> GMP + Dehydro coenzyme F420-0 (R12648, EC 2.7.8.28). Catalysed by LPPG:FO 2-phospho-L-lactate transferase: UA75_27200.
* Dehydro coenzyme F420-0 => Coenzyme F420-0. Coenzyme F420-0 + FMN <=> Dehydro coenzyme F420-0 + Reduced FMN (R12720, EC 1.3.8.17). Catalysed by dehydro coenzyme F420 reductase / coenzyme F420-0:L-glutamate ligase / coenzyme F420-1:gamma-L-glutamate ligase: UA75_27205.
* Formate => CO2. Formate + NAD+ <=> H+ + CO2 + NADH (R00519, EC 1.17.1.9). Catalysed by formate dehydrogenase: UA75_17625.
* Formaldehyde => Formate. Formaldehyde + NAD+ + H2O <=> Formate + NADH + H+ (R00604, EC 1.2.1.46). Catalysed by glutathione-independent formaldehyde dehydrogenase: UA75_18775.

The pathway described above: Methane metabolism - Actinoalloteichus sp. GBA129-24
KEGG pathway acti00680
Class: Metabolism > Energy metabolism

Methane is metabolized principally by methanotrophs and methanogens in the global carbon cycle. Methanotrophs consume methane as the only source of carbon, while methanogens produce methane as a metabolic byproduct. Methylotrophs, which are microorganisms that can obtain energy for growth by oxidizing one-carbon compounds, such as methanol and methane, are situated between methanotrophs and methanogens. Methanogens can obtain energy for growth by converting a limited number of substrates to methane under anaerobic conditions. Three types of methanogenic pathways are known: CO2 to methane, methanol to methane, and acetate to methane. Methanogens use 2-mercaptoethanesulfonate (CoM; coenzyme M) as the terminal methyl carrier in methanogenesis and have four enzymes for CoM biosynthesis. Coenzyme B-Coenzyme M heterodisulfide reductase (Hdr), requiring for the final reaction steps of methanogenic pathway, is divided into two types: cytoplasmic HdrABC in most methanogens and membrane-bound HdrED in Methanosarcina species. In methanotrophs and methyltrophs methane is oxidized to form formaldehyde, which is at the diverging point for further oxidation to CO2 for energy source and assimilation for biosynthesis. There are three pathways that convert formaldehyde to C2 or C3 compounds: serine pathway, ribulose monophosphate pathway, and xylulose monophosphate pathway. The first two pathways are found in prokaryotes and the third is found in yeast. As a special case of methylotrophs, various amines can be used as carbon sources in trimethylamine metabolism.

Modules complete in this genome
* Serine biosynthesis, glycerate-3P => serine (M00020)
